# Csa17g083190 targets (part 1 of 2)

Organism: Camelina sativa
Source: PlantRegMap
Method: promoter motif matches that lie in conserved elements or pass the FunTFBS conservation filter

Targets with a functional binding site (FunTFBS) (3597):
AGL28, ALDH5F1, ARI7, Csa00382s020, Csa00382s150, Csa00395s070, Csa00441s080, Csa00485s060, Csa00486s070, Csa00517s070, Csa00518s140, Csa00532s010, Csa00532s020, Csa00532s210, Csa00532s290, Csa00544s010, Csa00545s050, Csa00556s010, Csa00566s050, Csa00566s190, Csa00574s010, Csa00579s050, Csa00595s030, Csa00595s040, Csa00604s060,
Csa00608s010, Csa00626s020, Csa00641s030, Csa00645s050, Csa00654s050, Csa00661s020, Csa00669s060, Csa00734s030, Csa00869s010, Csa01g001130, Csa01g001240, Csa01g001250, Csa01g001340, Csa01g001350, Csa01g001380, Csa01g001420, Csa01g001550, Csa01g001650, Csa01g001790, Csa01g001900, Csa01g002160, Csa01g002740, Csa01g002950, Csa01g002970, Csa01g003420,
Csa01g003440, Csa01g003560, Csa01g003710, Csa01g005030, Csa01g005100, Csa01g005240, Csa01g005890, Csa01g006140, Csa01g006210, Csa01g006220, Csa01g006560, Csa01g006630, Csa01g007170, Csa01g007740, Csa01g007750, Csa01g007780, Csa01g007870, Csa01g008170, Csa01g008180, Csa01g008280, Csa01g008290, Csa01g008330, Csa01g008570, Csa01g008580, Csa01g008750,
Csa01g008820, Csa01g009070, Csa01g009080, Csa01g009120, Csa01g009390, Csa01g009540, Csa01g009570, Csa01g009730, Csa01g010060, Csa01g010490, Csa01g010600, Csa01g010830, Csa01g011380, Csa01g011560, Csa01g011660, Csa01g011760, Csa01g012010, Csa01g012110, Csa01g012340, Csa01g012410, Csa01g012570, Csa01g012680, Csa01g013100, Csa01g013740, Csa01g013860,
Csa01g013910, Csa01g013940, Csa01g015580, Csa01g016180, Csa01g016190, Csa01g016290, Csa01g016470, Csa01g016700, Csa01g016720, Csa01g017120, Csa01g017730, Csa01g017740, Csa01g017910, Csa01g018100, Csa01g018130, Csa01g018240, Csa01g018370, Csa01g018500, Csa01g018950, Csa01g019080, Csa01g019240, Csa01g019450, Csa01g020340, Csa01g020350, Csa01g020780,
Csa01g021290, Csa01g021670, Csa01g021750, Csa01g021810, Csa01g021820, Csa01g021830, Csa01g021840, Csa01g022160, Csa01g022320, Csa01g022460, Csa01g022630, Csa01g022940, Csa01g023470, Csa01g023540, Csa01g023690, Csa01g023890, Csa01g023940, Csa01g023950, Csa01g024090, Csa01g024200, Csa01g024280, Csa01g024380, Csa01g024590, Csa01g024620, Csa01g024750,
Csa01g025310, Csa01g025390, Csa01g026050, Csa01g026130, Csa01g027530, Csa01g027930, Csa01g029460, Csa01g029570, Csa01g029590, Csa01g029870, Csa01g030340, Csa01g032230, Csa01g032400, Csa01g032410, Csa01g032930, Csa01g032950, Csa01g033380, Csa01g034710, Csa01g034940, Csa01g035330, Csa01g035600, Csa01g035670, Csa01g035780, Csa01g037870, Csa01g038030,
Csa01g038130, Csa01g038380, Csa01g039850, Csa01g039890, Csa01g039900, Csa01g041660, Csa01g041850, Csa01g041980, Csa01g042040, Csa01g042510, Csa01g042520, Csa01g043710, Csa01g043740, Csa01g043770, Csa01g044150, Csa01g044170, Csa01g044180, Csa01g044420, Csa02g001170, Csa02g001370, Csa02g001500, Csa02g001630, Csa02g002380, Csa02g002500, Csa02g004540,
Csa02g004970, Csa02g005270, Csa02g005460, Csa02g005760, Csa02g006140, Csa02g006220, Csa02g006370, Csa02g007600, Csa02g007660, Csa02g007710, Csa02g007980, Csa02g008320, Csa02g011040, Csa02g011530, Csa02g011580, Csa02g012600, Csa02g012810, Csa02g013050, Csa02g013060, Csa02g016080, Csa02g017590, Csa02g019840, Csa02g020140, Csa02g020170, Csa02g020550,
Csa02g021720, Csa02g021780, Csa02g021820, Csa02g024870, Csa02g026380, Csa02g028170, Csa02g029620, Csa02g030680, Csa02g030910, Csa02g032010, Csa02g032130, Csa02g032390, Csa02g035000, Csa02g035230, Csa02g035410, Csa02g035940, Csa02g036020, Csa02g037370, Csa02g037780, Csa02g039250, Csa02g041710, Csa02g042970, Csa02g043080, Csa02g043090, Csa02g043200,
Csa02g043280, Csa02g043480, Csa02g043530, Csa02g044820, Csa02g044870, Csa02g044950, Csa02g045100, Csa02g045400, Csa02g047790, Csa02g048980, Csa02g049750, Csa02g049760, Csa02g051160, Csa02g051630, Csa02g051880, Csa02g051960, Csa02g052070, Csa02g053460, Csa02g054780, Csa02g054790, Csa02g054880, Csa02g055020, Csa02g055120, Csa02g055570, Csa02g055860,
Csa02g057130, Csa02g057440, Csa02g057450, Csa02g057480, Csa02g057930, Csa02g058500, Csa02g058510, Csa02g058540, Csa02g058820, Csa02g059200, Csa02g059270, Csa02g059360, Csa02g059820, Csa02g059860, Csa02g060040, Csa02g061440, Csa02g061560, Csa02g061850, Csa02g062190, Csa02g062250, Csa02g062510, Csa02g062520, Csa02g064510, Csa02g064700, Csa02g064830,
Csa02g064980, Csa02g065170, Csa02g065180, Csa02g065380, Csa02g065400, Csa02g065570, Csa02g065840, Csa02g065850, Csa02g066920, Csa02g067080, Csa02g067470, Csa02g067480, Csa02g067860, Csa02g068090, Csa02g068290, Csa02g068660, Csa02g069820, Csa02g069990, Csa02g070050, Csa02g070400, Csa02g070620, Csa02g070700, Csa02g070880, Csa02g071050, Csa02g071090,
Csa02g071930, Csa02g072630, Csa02g072770, Csa02g072920, Csa02g073140, Csa02g073190, Csa02g073850, Csa02g074350, Csa02g074980, Csa02g075220, Csa02g075330, Csa02g075450, Csa02g075880, Csa02g076110, Csa02g076460, Csa02g076520, Csa02g076530, Csa03g001420, Csa03g001530, Csa03g002240, Csa03g002400, Csa03g002620, Csa03g002690, Csa03g004260, Csa03g004510,
Csa03g004890, Csa03g005150, Csa03g005220, Csa03g005290, Csa03g005310, Csa03g005420, Csa03g005430, Csa03g005450, Csa03g006060, Csa03g006100, Csa03g006480, Csa03g006740, Csa03g006750, Csa03g006810, Csa03g006820, Csa03g006900, Csa03g007020, Csa03g009860, Csa03g010160, Csa03g010420, Csa03g010500, Csa03g010600, Csa03g011180, Csa03g011220, Csa03g011540,
Csa03g011610, Csa03g012230, Csa03g012370, Csa03g013150, Csa03g013420, Csa03g013430, Csa03g013960, Csa03g013990, Csa03g014380, Csa03g014390, Csa03g014480, Csa03g014530, Csa03g014610, Csa03g014720, Csa03g015410, Csa03g015610, Csa03g015740, Csa03g015770, Csa03g016080, Csa03g016090, Csa03g016190, Csa03g016380, Csa03g016980, Csa03g017150, Csa03g017330,
Csa03g017520, Csa03g017620, Csa03g017750, Csa03g017760, Csa03g017840, Csa03g017960, Csa03g018410, Csa03g018520, Csa03g018650, Csa03g018870, Csa03g018880, Csa03g019330, Csa03g019340, Csa03g019480, Csa03g020440, Csa03g020640, Csa03g020800, Csa03g020960, Csa03g021060, Csa03g021120, Csa03g021690, Csa03g021790, Csa03g021830, Csa03g021980, Csa03g022000,
Csa03g022220, Csa03g022240, Csa03g022380, Csa03g022490, Csa03g022960, Csa03g023060, Csa03g023240, Csa03g023400, Csa03g024170, Csa03g024460, Csa03g024600, Csa03g025990, Csa03g026120, Csa03g026430, Csa03g026610, Csa03g027130, Csa03g028100, Csa03g028150, Csa03g028670, Csa03g028930, Csa03g029450, Csa03g029760, Csa03g030370, Csa03g030990, Csa03g031000,
Csa03g031120, Csa03g031630, Csa03g031940, Csa03g032500, Csa03g032510, Csa03g032540, Csa03g032650, Csa03g033130, Csa03g034000, Csa03g034110, Csa03g034200, Csa03g034290, Csa03g034300, Csa03g034390, Csa03g034400, Csa03g034780, Csa03g034930, Csa03g036040, Csa03g036100, Csa03g036550, Csa03g036580, Csa03g036590, Csa03g036850, Csa03g037340, Csa03g037400,
Csa03g037570, Csa03g037700, Csa03g038490, Csa03g038520, Csa03g038690, Csa03g039020, Csa03g039100, Csa03g046740, Csa03g046850, Csa03g046930, Csa03g047080, Csa03g047470, Csa03g047510, Csa03g048570, Csa03g051050, Csa03g051180, Csa03g051580, Csa03g052890, Csa03g052900, Csa03g053020, Csa03g053030, Csa03g053500, Csa03g053730, Csa03g055240, Csa03g055630,
Csa03g055680, Csa03g055980, Csa03g056290, Csa03g056750, Csa03g056870, Csa03g057980, Csa03g058090, Csa03g058460, Csa03g058480, Csa03g058520, Csa03g058660, Csa03g059110, Csa03g059470, Csa03g060460, Csa03g060710, Csa03g060720, Csa03g061570, Csa03g061650, Csa03g061960, Csa03g062190, Csa03g062730, Csa03g062740, Csa04g002120, Csa04g002990, Csa04g003150,
Csa04g006480, Csa04g007760, Csa04g007780, Csa04g007980, Csa04g008050, Csa04g008500, Csa04g008640, Csa04g008670, Csa04g008750, Csa04g009050, Csa04g009060, Csa04g009180, Csa04g009320, Csa04g009480, Csa04g011160, Csa04g011810, Csa04g011990, Csa04g012050, Csa04g012120, Csa04g013750, Csa04g013850, Csa04g014970, Csa04g015130, Csa04g015300, Csa04g015740,
Csa04g015790, Csa04g016050, Csa04g016460, Csa04g016760, Csa04g019900, Csa04g022280, Csa04g022320, Csa04g022400, Csa04g022570, Csa04g022580, Csa04g022770, Csa04g022780, Csa04g023910, Csa04g024080, Csa04g024440, Csa04g024640, Csa04g025800, Csa04g025940, Csa04g026190, Csa04g026380, Csa04g027380, Csa04g028800, Csa04g028870, Csa04g029060, Csa04g029190,
Csa04g029200, Csa04g030160, Csa04g032330, Csa04g033570, Csa04g033730, Csa04g033970, Csa04g034730, Csa04g034920, Csa04g035810, Csa04g036000, Csa04g036320, Csa04g036330, Csa04g036550, Csa04g037340, Csa04g037660, Csa04g038010, Csa04g038060, Csa04g038070, Csa04g038190, Csa04g038720, Csa04g038960, Csa04g038970, Csa04g039060, Csa04g039070, Csa04g039370,
Csa04g039570, Csa04g040570, Csa04g040640, Csa04g040800, Csa04g040840, Csa04g041180, Csa04g041210, Csa04g041220, Csa04g041670, Csa04g041760, Csa04g041780, Csa04g041860, Csa04g041890, Csa04g042000, Csa04g042070, Csa04g042990, Csa04g043000, Csa04g043010, Csa04g043110, Csa04g043170, Csa04g043920, Csa04g044320, Csa04g046350, Csa04g047680, Csa04g049430,
Csa04g049500, Csa04g049890, Csa04g050150, Csa04g050490, Csa04g050590, Csa04g051790, Csa04g052150, Csa04g053100, Csa04g053150, Csa04g053290, Csa04g053870, Csa04g053900, Csa04g053940, Csa04g053950, Csa04g054000, Csa04g054040, Csa04g054050, Csa04g054110, Csa04g054720, Csa04g054940, Csa04g055560, Csa04g056160, Csa04g057400, Csa04g057430, Csa04g057520,
Csa04g057590, Csa04g057600, Csa04g057610, Csa04g057940, Csa04g058060, Csa04g059160, Csa04g059170, Csa04g059380, Csa04g061500, Csa04g061720, Csa04g062280, Csa04g062300, Csa04g062430, Csa04g062590, Csa04g062700, Csa04g062810, Csa04g062940, Csa04g063040, Csa04g063070, Csa04g063500, Csa04g065410, Csa04g065450, Csa04g065470, Csa04g065650, Csa04g065690,
Csa04g065720, Csa04g065910, Csa04g066070, Csa04g066200, Csa04g066350, Csa04g066500, Csa04g067700, Csa04g067740, Csa04g067760, Csa04g067800, Csa04g067890, Csa04g067970, Csa04g067980, Csa04g068120, Csa05g001090, Csa05g001230, Csa05g001510, Csa05g001750, Csa05g001810, Csa05g001820, Csa05g001830, Csa05g001850, Csa05g002200, Csa05g002820, Csa05g003630,
Csa05g004260, Csa05g004370, Csa05g005530, Csa05g006210, Csa05g006450, Csa05g007520, Csa05g007530, Csa05g007680, Csa05g009110, Csa05g009210, Csa05g009510, Csa05g009740, Csa05g009940, Csa05g011290, Csa05g011810, Csa05g011870, Csa05g011970, Csa05g012630, Csa05g012750, Csa05g013000, Csa05g013010, Csa05g013040, Csa05g013090, Csa05g013110, Csa05g013490,
Csa05g014130, Csa05g014140, Csa05g014360, Csa05g014570, Csa05g014580, Csa05g014730, Csa05g014810, Csa05g015280, Csa05g015630, Csa05g015950, Csa05g017490, Csa05g017550, Csa05g017560, Csa05g017880, Csa05g018040, Csa05g018520, Csa05g018910, Csa05g020680, Csa05g021380, Csa05g021690, Csa05g023710, Csa05g023810, Csa05g024370, Csa05g024600, Csa05g029640,
Csa05g029930, Csa05g029940, Csa05g033680, Csa05g034390, Csa05g034720, Csa05g034940, Csa05g038160, Csa05g038230, Csa05g038530, Csa05g040950, Csa05g041000, Csa05g041590, Csa05g041670, Csa05g041890, Csa05g044390, Csa05g044600, Csa05g044670, Csa05g044740, Csa05g046140, Csa05g048310, Csa05g049640, Csa05g049670, Csa05g050920, Csa05g052180, Csa05g052300,
Csa05g054850, Csa05g056970, Csa05g057020, Csa05g059230, Csa05g059300, Csa05g059420, Csa05g059550, Csa05g060700, Csa05g060790, Csa05g060820, Csa05g061930, Csa05g063260, Csa05g063310, Csa05g064670, Csa05g064740, Csa05g066090, Csa05g067310, Csa05g067450, Csa05g068680, Csa05g068710, Csa05g072060, Csa05g072120, Csa05g072400, Csa05g074920, Csa05g074940,
Csa05g075070, Csa05g075100, Csa05g075230, Csa05g079890, Csa05g080040, Csa05g080170, Csa05g081500, Csa05g081740, Csa05g083130, Csa05g083150, Csa05g084730, Csa05g084810, Csa05g084840, Csa05g084880, Csa05g084960, Csa05g085070, Csa05g085420, Csa05g085800, Csa05g085930, Csa05g085950, Csa05g087630, Csa05g087680, Csa05g087710, Csa05g088760, Csa05g089220,
Csa05g089360, Csa05g089650, Csa05g090310, Csa05g091430, Csa05g091490, Csa05g091790, Csa05g091850, Csa05g092450, Csa05g092590, Csa05g092720, Csa05g092930, Csa05g093100, Csa05g093130, Csa05g093140, Csa05g093170, Csa05g093440, Csa05g093520, Csa05g093820, Csa05g094690, Csa05g094770, Csa05g094780, Csa05g094960, Csa05g094970, Csa05g094980, Csa05g095070,
Csa05g095610, Csa06g001330, Csa06g001390, Csa06g002320, Csa06g002590, Csa06g002870, Csa06g005110, Csa06g005270, Csa06g005300, Csa06g005630, Csa06g005940, Csa06g006080, Csa06g006090, Csa06g006210, Csa06g006490, Csa06g006580, Csa06g006880, Csa06g006890, Csa06g006920, Csa06g007080, Csa06g007430, Csa06g008770, Csa06g009020, Csa06g009030, Csa06g009060,
Csa06g009850, Csa06g012680, Csa06g012960, Csa06g013100, Csa06g015600, Csa06g016860, Csa06g017000, Csa06g018490, Csa06g018920, Csa06g020530, Csa06g020540, Csa06g020720, Csa06g021060, Csa06g021070, Csa06g021100, Csa06g021110, Csa06g021150, Csa06g021380, Csa06g021700, Csa06g021810, Csa06g022160, Csa06g022570, Csa06g022600, Csa06g022840, Csa06g022860,
Csa06g022870, Csa06g022950, Csa06g023020, Csa06g023200, Csa06g023220, Csa06g023580, Csa06g023700, Csa06g023750, Csa06g023960, Csa06g024560, Csa06g024960, Csa06g025020, Csa06g025160, Csa06g025170, Csa06g025220, Csa06g025360, Csa06g025560, Csa06g025570, Csa06g025680, Csa06g026100, Csa06g026420, Csa06g026460, Csa06g026470, Csa06g026530, Csa06g027460,
Csa06g027740, Csa06g027800, Csa06g028140, Csa06g028230, Csa06g028480, Csa06g028500, Csa06g028660, Csa06g028890, Csa06g028930, Csa06g029260, Csa06g029340, Csa06g029620, Csa06g029930, Csa06g030190, Csa06g030490, Csa06g031040, Csa06g031050, Csa06g031340, Csa06g031360, Csa06g031570, Csa06g031580, Csa06g031620, Csa06g033040, Csa06g033360, Csa06g033450,
Csa06g033610, Csa06g033820, Csa06g034290, Csa06g036920, Csa06g036930, Csa06g037020, Csa06g037050, Csa06g037450, Csa06g037460, Csa06g037670, Csa06g037710, Csa06g037860, Csa06g037950, Csa06g038000, Csa06g038010, Csa06g038190, Csa06g038540, Csa06g038610, Csa06g038630, Csa06g039030, Csa06g039040, Csa06g039300, Csa06g039550, Csa06g039600, Csa06g040440,
Csa06g040560, Csa06g040970, Csa06g041010, Csa06g041350, Csa06g042820, Csa06g043180, Csa06g043190, Csa06g043860, Csa06g043870, Csa06g044080, Csa06g044410, Csa06g044720, Csa06g045010, Csa06g045050, Csa06g045120, Csa06g045220, Csa06g046960, Csa06g047350, Csa06g047710, Csa06g048070, Csa06g048090, Csa06g048160, Csa06g048170, Csa06g048330, Csa06g048560,
Csa06g048690, Csa06g049050, Csa06g049150, Csa06g049160, Csa06g049390, Csa06g049400, Csa06g049490, Csa06g050400, Csa06g050780, Csa06g050890, Csa06g050940, Csa06g051090, Csa06g051290, Csa06g051380, Csa06g051620, Csa06g051650, Csa06g051750, Csa06g051770, Csa06g052070, Csa06g052290, Csa06g052300, Csa06g052620, Csa06g052660, Csa06g053250, Csa06g053620,
Csa06g053800, Csa06g053970, Csa06g054270, Csa06g054410, Csa07g001080, Csa07g001090, Csa07g001100, Csa07g001110, Csa07g001160, Csa07g001330, Csa07g001450, Csa07g001540, Csa07g001580, Csa07g001590, Csa07g001720, Csa07g001930, Csa07g001970, Csa07g002310, Csa07g002970, Csa07g003780, Csa07g004440, Csa07g004750, Csa07g004960, Csa07g005020, Csa07g005410,
Csa07g005540, Csa07g007180, Csa07g007200, Csa07g007720, Csa07g007910, Csa07g010070, Csa07g010090, Csa07g010560, Csa07g010690, Csa07g010710, Csa07g010860, Csa07g011180, Csa07g011320, Csa07g011990, Csa07g012200, Csa07g012220, Csa07g013000, Csa07g013030, Csa07g013110, Csa07g013310, Csa07g014830, Csa07g015640, Csa07g015870, Csa07g016410, Csa07g016640,
Csa07g016680, Csa07g017260, Csa07g017500, Csa07g017800, Csa07g017960, Csa07g018010, Csa07g023470, Csa07g023640, Csa07g023670, Csa07g023900, Csa07g026450, Csa07g027680, Csa07g027870, Csa07g027880, Csa07g029440, Csa07g029790, Csa07g030050, Csa07g030150, Csa07g031920, Csa07g032050, Csa07g032230, Csa07g032330, Csa07g032820, Csa07g033090, Csa07g033130,
Csa07g033200, Csa07g033380, Csa07g033430, Csa07g033440, Csa07g034090, Csa07g034560, Csa07g035860, Csa07g036510, Csa07g036530, Csa07g036770, Csa07g037330, Csa07g038370, Csa07g038650, Csa07g038760, Csa07g038820, Csa07g038960, Csa07g039500, Csa07g039550, Csa07g039560, Csa07g039700, Csa07g039970, Csa07g040050, Csa07g040280, Csa07g040290, Csa07g040380,
Csa07g040900, Csa07g044490, Csa07g044500, Csa07g045620, Csa07g045870, Csa07g045880, Csa07g045940, Csa07g045950, Csa07g046010, Csa07g046080, Csa07g046140, Csa07g046550, Csa07g046560, Csa07g047130, Csa07g047400, Csa07g047530, Csa07g047540, Csa07g047890, Csa07g047990, Csa07g048080, Csa07g048090, Csa07g048610, Csa07g049840, Csa07g049910, Csa07g050620,
Csa07g050750, Csa07g050810, Csa07g050900, Csa07g051120, Csa07g051270, Csa07g051360, Csa07g051800, Csa07g052000, Csa07g052360, Csa07g052540, Csa07g052620, Csa07g052680, Csa07g052890, Csa07g052900, Csa07g053290, Csa07g053410, Csa07g053420, Csa07g053630, Csa07g053930, Csa07g054060, Csa07g054160, Csa07g054200, Csa07g054400, Csa07g054630, Csa07g055080,
Csa07g055250, Csa07g055380, Csa07g056570, Csa07g057060, Csa07g057250, Csa07g057300, Csa07g057490, Csa07g057660, Csa07g057680, Csa07g058010, Csa07g058190, Csa07g058320, Csa07g058470, Csa07g058970, Csa07g059060, Csa07g059120, Csa07g059130, Csa07g059140, Csa07g059350, Csa07g059360, Csa07g059490, Csa07g059660, Csa07g059760, Csa07g060040, Csa07g060080,
Csa07g060090, Csa07g060170, Csa07g060190, Csa07g060370, Csa07g060380, Csa07g060410, Csa07g060920, Csa07g061400, Csa07g061410, Csa07g061480, Csa07g061570, Csa07g061870, Csa07g062190, Csa07g062280, Csa07g062620, Csa07g062780, Csa07g063210, Csa07g063400, Csa07g063510, Csa07g063610, Csa07g063910, Csa07g064310, Csa07g064340, Csa07g064600, Csa07g065350,
Csa07g065500, Csa07g065580, Csa07g066010, Csa07g066090, Csa08g001330, Csa08g001360, Csa08g001520, Csa08g001610, Csa08g001750, Csa08g001840, Csa08g002030, Csa08g002250, Csa08g002340, Csa08g002460, Csa08g002610, Csa08g003170, Csa08g004520, Csa08g004740, Csa08g004950, Csa08g005140, Csa08g005220, Csa08g005430, Csa08g005790, Csa08g006220, Csa08g006340,
Csa08g006350, Csa08g006470, Csa08g006480, Csa08g006610, Csa08g007170, Csa08g007250, Csa08g007820, Csa08g008040, Csa08g008270, Csa08g008480, Csa08g008640, Csa08g008790, Csa08g008940, Csa08g009100, Csa08g009250, Csa08g009290, Csa08g009330, Csa08g010750, Csa08g010830, Csa08g011200, Csa08g011230, Csa08g011400, Csa08g013840, Csa08g013930, Csa08g013940,
Csa08g014370, Csa08g014420, Csa08g014770, Csa08g014910, Csa08g014970, Csa08g015050, Csa08g015390, Csa08g015670, Csa08g015710, Csa08g015770, Csa08g015850, Csa08g015900, Csa08g016010, Csa08g016130, Csa08g016140, Csa08g017210, Csa08g017620, Csa08g017720, Csa08g017880, Csa08g018170, Csa08g018180, Csa08g018380, Csa08g018560, Csa08g018600, Csa08g019030,
Csa08g022340, Csa08g022350, Csa08g022370, Csa08g023040, Csa08g023250, Csa08g023270, Csa08g023420, Csa08g023430, Csa08g024200, Csa08g024360, Csa08g024370, Csa08g027510, Csa08g028370, Csa08g028380, Csa08g028470, Csa08g029630, Csa08g029940, Csa08g030000, Csa08g033270, Csa08g034520, Csa08g039200, Csa08g040230, Csa08g040430, Csa08g040440, Csa08g042880,
Csa08g042890, Csa08g043430, Csa08g043520, Csa08g043560, Csa08g043740, Csa08g044090, Csa08g044250, Csa08g044720, Csa08g047170, Csa08g048450, Csa08g048920, Csa08g049320, Csa08g049390, Csa08g049930, Csa08g049980, Csa08g050060, Csa08g051760, Csa08g051790, Csa08g051900, Csa08g052120, Csa08g052220, Csa08g052230, Csa08g052480, Csa08g052650, Csa08g052660,
Csa08g052780, Csa08g052950, Csa08g053190, Csa08g053200, Csa08g053260, Csa08g053860, Csa08g054070, Csa08g054100, Csa08g054190, Csa08g054470, Csa08g054760, Csa08g054840, Csa08g055190, Csa08g055410, Csa08g055670, Csa08g056540, Csa08g056550, Csa08g056600, Csa08g057050, Csa08g057060, Csa08g057130, Csa08g057370, Csa08g057910, Csa08g058020, Csa08g058110,
Csa08g058860, Csa08g058940, Csa08g059350, Csa08g059920, Csa08g060110, Csa08g060150, Csa08g060200, Csa08g061030, Csa08g061220, Csa08g061270, Csa08g061710, Csa08g061730, Csa08g061940, Csa08g062140, Csa08g062420, Csa08g062890, Csa08g062930, Csa08g062940, Csa08g063170, Csa08g063260, Csa08g063490, Csa09g001080, Csa09g001090, Csa09g002430, Csa09g003210,
Csa09g003240, Csa09g004670, Csa09g005260, Csa09g005270, Csa09g005360, Csa09g005710, Csa09g006820, Csa09g007290, Csa09g007480, Csa09g008920, Csa09g009830, Csa09g009840, Csa09g010010, Csa09g010020, Csa09g011320, Csa09g011520, Csa09g011750, Csa09g014690, Csa09g016020, Csa09g018460, Csa09g021170, Csa09g021240, Csa09g021250, Csa09g021340, Csa09g022640,
Csa09g024210, Csa09g030650, Csa09g035780, Csa09g037090, Csa09g037100, Csa09g038180, Csa09g039200, Csa09g041140, Csa09g041170, Csa09g042530, Csa09g045190, Csa09g045280, Csa09g045410, Csa09g047700, Csa09g047820, Csa09g048260, Csa09g048390, Csa09g048410, Csa09g048510, Csa09g048610, Csa09g048810, Csa09g049990, Csa09g050100, Csa09g050510, Csa09g050890,
Csa09g050910, Csa09g052010, Csa09g052270, Csa09g052290, Csa09g052450, Csa09g052910, Csa09g058050, Csa09g058460, Csa09g058590, Csa09g058600, Csa09g058660, Csa09g059100, Csa09g059110, Csa09g059120, Csa09g059790, Csa09g059950, Csa09g061330, Csa09g061360, Csa09g062100, Csa09g062110, Csa09g062170, Csa09g062340, Csa09g062540, Csa09g062550, Csa09g062600,
Csa09g062850, Csa09g064020, Csa09g064060, Csa09g064160, Csa09g064390, Csa09g064550, Csa09g066270, Csa09g067320, Csa09g067710, Csa09g068920, Csa09g069040, Csa09g069150, Csa09g069960, Csa09g070100, Csa09g070560, Csa09g070590, Csa09g071140, Csa09g071180, Csa09g071690, Csa09g071790, Csa09g071810, Csa09g071820, Csa09g071970, Csa09g072040, Csa09g072120,
Csa09g072130, Csa09g072170, Csa09g072470, Csa09g072920, Csa09g075760, Csa09g075900, Csa09g076100, Csa09g077150, Csa09g077320, Csa09g077770, Csa09g077830, Csa09g078060, Csa09g078150, Csa09g078210, Csa09g078430, Csa09g079340, Csa09g079450, Csa09g079680, Csa09g079970, Csa09g080020, Csa09g080370, Csa09g080660, Csa09g080870, Csa09g080910, Csa09g081120,
Csa09g081130, Csa09g081320, Csa09g081460, Csa09g082610, Csa09g083810, Csa09g084010, Csa09g084100, Csa09g084390, Csa09g084690, Csa09g084840, Csa09g084870, Csa09g084990, Csa09g085000, Csa09g085270, Csa09g085320, Csa09g085360, Csa09g085800, Csa09g086320, Csa09g086420, Csa09g086580, Csa09g086800, Csa09g086860, Csa09g086990, Csa09g087100, Csa09g087120,
Csa09g087220, Csa09g087260, Csa09g087420, Csa09g087730, Csa09g087760, Csa09g087930, Csa09g088030, Csa09g088160, Csa09g088170, Csa09g088400, Csa09g088450, Csa09g088480, Csa09g088560, Csa09g088600, Csa09g090230, Csa09g091890, Csa09g092240, Csa09g093000, Csa09g093010, Csa09g093280, Csa09g093290, Csa09g093430, Csa09g093930, Csa09g094090, Csa09g094200,
Csa09g094470, Csa09g094490, Csa09g094570, Csa09g095360, Csa09g095480, Csa09g095510, Csa09g095590, Csa09g096270, Csa09g096300, Csa09g096450, Csa09g096800, Csa09g096820, Csa09g097070, Csa09g097720, Csa09g097730, Csa09g098000, Csa09g098300, Csa09g098330, Csa09g098460, Csa09g098570, Csa09g099130, Csa10g001610, Csa10g001680, Csa10g001780, Csa10g001790,
Csa10g001830, Csa10g001960, Csa10g002220, Csa10g002360, Csa10g002450, Csa10g002790, Csa10g002840, Csa10g002920, Csa10g002980, Csa10g003130, Csa10g003870, Csa10g004010, Csa10g004150, Csa10g004250, Csa10g004260, Csa10g004500, Csa10g004670, Csa10g004950, Csa10g004960, Csa10g006220, Csa10g006470, Csa10g006560, Csa10g006700, Csa10g006770, Csa10g007100,
Csa10g007420, Csa10g007460, Csa10g007470, Csa10g007600, Csa10g008080, Csa10g008310, Csa10g008390, Csa10g008990, Csa10g009020, Csa10g009680, Csa10g009780, Csa10g009900, Csa10g009990, Csa10g010020, Csa10g010370, Csa10g010430, Csa10g010730, Csa10g010750, Csa10g010790, Csa10g011000, Csa10g011070, Csa10g011080, Csa10g011260, Csa10g011370, Csa10g011800,
Csa10g011810, Csa10g012740, Csa10g013340, Csa10g013430, Csa10g013440, Csa10g013610, Csa10g013620, Csa10g014040, Csa10g014380, Csa10g014900, Csa10g015100, Csa10g015230, Csa10g015410, Csa10g015530, Csa10g015700, Csa10g015760, Csa10g016000, Csa10g016180, Csa10g016650, Csa10g017130, Csa10g017250, Csa10g017390, Csa10g018750, Csa10g018760, Csa10g019440,
Csa10g019540, Csa10g019570, Csa10g020570, Csa10g020610, Csa10g020640, Csa10g020840, Csa10g021260, Csa10g021350, Csa10g021890, Csa10g022010, Csa10g022450, Csa10g022710, Csa10g022880, Csa10g022890, Csa10g022920, Csa10g022960, Csa10g023010, Csa10g023070, Csa10g023090, Csa10g024710, Csa10g025360, Csa10g026530, Csa10g026550, Csa10g026800, Csa10g026940,
Csa10g027540, Csa10g027590, Csa10g027600, Csa10g027900, Csa10g027910, Csa10g028150, Csa10g028170, Csa10g028760, Csa10g029250, Csa10g029680, Csa10g029760, Csa10g029790, Csa10g030030, Csa10g030090, Csa10g030590, Csa10g030760, Csa10g030910, Csa10g031690, Csa10g032010, Csa10g032060, Csa10g032160, Csa10g032730, Csa10g033090, Csa10g033100, Csa10g033130,
Csa10g033430, Csa10g034880, Csa10g036150, Csa10g039830, Csa10g039980, Csa10g040460, Csa10g040520, Csa10g040700, Csa10g040710, Csa10g040730, Csa10g040830, Csa10g042360, Csa10g042500, Csa10g043110, Csa10g044740, Csa10g044880, Csa10g045160, Csa10g045210, Csa10g045400, Csa10g047420, Csa10g047500, Csa10g047710, Csa10g049020, Csa10g049040, Csa10g049550,
Csa10g049640, Csa10g049930, Csa10g050120, Csa10g050130, Csa10g050370, Csa10g051810, Csa11g001090, Csa11g001210, Csa11g001440, Csa11g001590, Csa11g001930, Csa11g001960, Csa11g002050, Csa11g002130, Csa11g002240, Csa11g002280, Csa11g002300, Csa11g002420, Csa11g003160, Csa11g003270, Csa11g003410, Csa11g003650, Csa11g003720, Csa11g004280, Csa11g004370,
Csa11g004390, Csa11g004410, Csa11g004650, Csa11g004730, Csa11g004820, Csa11g005070, Csa11g005230, Csa11g005940, Csa11g006090, Csa11g006620, Csa11g006730, Csa11g006890, Csa11g007570, Csa11g008750, Csa11g009010, Csa11g009420, Csa11g009510, Csa11g009640, Csa11g009870, Csa11g010030, Csa11g010400, Csa11g010410, Csa11g010870, Csa11g010980, Csa11g011390
